Clusters of the STRING functional association network
Organism: Nocardia terpenica

Mixed, incl. Putative neutral zinc metallopeptidase, and Ion channel: KZM71613.1, KZM71614.1, KZM69339.1, KZM75594.1, KZM74615.1, KZM74616.1, KZM74617.1, KZM75117.1, KZM74618.1, KZM74195.1, KZM74196.1, KZM74197.1, KZM70582.1, mscL-2
Putative neutral zinc metallopeptidase, and Ion channel: KZM69339.1, KZM75594.1, KZM74197.1, KZM70582.1, mscL-2
Mixed, incl. Hint domain N-terminal, and Helix-turn-helix domain: KZM74615.1, KZM74616.1, KZM74617.1, KZM75117.1, KZM74618.1
beta-Alanine metabolism, and acetyl-CoA metabolic process: MmsA, KZM70340.1, AWN90_12395, acsA, prpE, KZM69134.1, KZM75963.1, MmsA-2, GabT, KZM75829.1, KZM74797.1, MmsA-3, KZM74841.1, KZM75166.1, KZM74378.1, KZM72883.1, KZM73046.1, ackA, KZM71141.1
Mostly uncharacterized, incl. Helix-turn-helix domain, and Acetyltransferase (GNAT) family: KZM69233.1, KZM69236.1, KZM69237.1, KZM69238.1, KZM69239.1, KZM72235.1, KZM72236.1, KZM72237.1, KZM72238.1, KZM72239.1, KZM72240.1, KZM72241.1, KZM72242.1, KZM72243.1, KZM72244.1, KZM72245.1, KZM72246.1, KZM72247.1, KZM72248.1, KZM72249.1, KZM72250.1
Mostly uncharacterized, incl. Helix-turn-helix domain, and Acetyltransferase (GNAT) family: KZM72235.1, KZM72236.1, KZM72237.1, KZM72238.1, KZM72239.1, KZM72240.1, KZM72241.1, KZM72242.1, KZM72243.1, KZM72244.1, KZM72245.1, KZM72246.1, KZM72247.1, KZM72248.1, KZM72249.1, KZM72250.1
Uncharacterized: KZM72245.1, KZM72246.1, KZM72247.1, KZM72248.1, KZM72249.1, KZM72250.1
Methylmalonate-semialdehyde dehydrogenase, and Chloroalkane and chloroalkene degradation: MmsA, AWN90_12395, prpE, KZM69134.1, KZM75963.1, MmsA-2, KZM74797.1, MmsA-3, KZM74378.1, KZM73046.1
Mixed, incl. Helix-turn-helix domain: KZM72236.1, KZM72237.1, KZM72238.1, KZM72239.1, KZM72240.1
Uncharacterized: KZM69233.1, KZM69236.1, KZM69237.1, KZM69238.1, KZM69239.1
Chloroalkane and chloroalkene degradation, and N2-acetyl-L-ornithine:2-oxoglutarate 5-aminotransferase activity: AWN90_12395, KZM69134.1, KZM75963.1, KZM74797.1, MmsA-3
Mostly uncharacterized, incl. Phospholipase A2 domain superfamily, and Thioredoxin: KZM71335.1, KZM71336.1, KZM71337.1, KZM71338.1, KZM71339.1, KZM71340.1, KZM70429.1, KZM70430.1, KZM70431.1, KZM70433.1, KZM70434.1, KZM70435.1, KZM69651.1, KZM69652.1, KZM68156.1, KZM68157.1, KZM68158.1
Mostly uncharacterized, incl. Phospholipase A2 domain superfamily, and Flavin monooxygenase-like: KZM70429.1, KZM70430.1, KZM70431.1, KZM70433.1, KZM70434.1, KZM70435.1, KZM69651.1, KZM69652.1, KZM68156.1, KZM68157.1, KZM68158.1
Mixed, incl. Flavin monooxygenase-like, and Protein of unknown function DUF4913: KZM70430.1, KZM70431.1, KZM70433.1, KZM70434.1, KZM70435.1
Mixed, incl. Phospholipase A2 domain superfamily, and ESAT-6-like superfamily: KZM69651.1, KZM69652.1, KZM68156.1, KZM68157.1, KZM68158.1
Mixed, incl. Thioredoxin, and Signal: KZM71335.1, KZM71336.1, KZM71337.1, KZM71338.1, KZM71339.1, KZM71340.1
Mixed, incl. Carboxylesterase, type B, and IrrE N-terminal-like domain: KZM75503.1, KZM75504.1, KZM75505.1, KZM75507.1, KZM75508.1
Mostly uncharacterized, incl. Transcription factor WhiB: KZM71103.1, KZM71104.1, KZM71105.1, KZM71106.1, KZM71107.1, KZM71108.1
Mostly uncharacterized, incl. Glycosyl hydrolases family 25, and PE-PPE domain: KZM68113.1, KZM68114.1, KZM68115.1, KZM68116.1, KZM68117.1, KZM68118.1, KZM68119.1, KZM68120.1, KZM68121.1, KZM68122.1, KZM68123.1
Mixed, incl. Glycosyl hydrolases family 25, and Protein of unknown function DUF2744: KZM68116.1, KZM68117.1, KZM68118.1, KZM68119.1, KZM68120.1, KZM68121.1
Mostly uncharacterized, incl. Inosine/uridine-preferring nucleoside hydrolase: KZM69607.1, KZM69608.1, KZM69609.1, KZM69610.1, KZM69611.1, KZM69612.1, KZM69613.1
Mostly uncharacterized, incl. Transmembrane protein 163: KZM70482.1, KZM70418.1, KZM70419.1, KZM70420.1, KZM70421.1, KZM70422.1, KZM70423.1, KZM70424.1, KZM70425.1, KZM70426.1, KZM70427.1
Uncharacterized: KZM70418.1, KZM70419.1, KZM70420.1, KZM70421.1, KZM70422.1
Uncharacterized: KZM70423.1, KZM70424.1, KZM70425.1, KZM70426.1, KZM70427.1
Mostly uncharacterized, incl. Endonuclease activity, and Phage terminase, small subunit: AWN90_02815, KZM71668.1, KZM69804.1, KZM69773.1, AWN90_07685, KZM69649.1, KZM69650.1, KZM68106.1, KZM68107.1, KZM68108.1, KZM68407.1, KZM68408.1, KZM69313.1, KZM75729.1, KZM75730.1, KZM75780.1, KZM75781.1, KZM75782.1, KZM75783.1, KZM75784.1, KZM71228.1, KZM70934.1, KZM70935.1, KZM70936.1, KZM70937.1, KZM70938.1, KZM70939.1, KZM70940.1, KZM70941.1, KZM70942.1, KZM70943.1, KZM70944.1, KZM70945.1, KZM70946.1, KZM70947.1, KZM70948.1
Mostly uncharacterized, incl. Antirepressor protein, C-terminal, and Putative DNA-binding domain superfamily: KZM69804.1, KZM69773.1, KZM68106.1, KZM68107.1, KZM68108.1, KZM68407.1, KZM68408.1, KZM69313.1, KZM75780.1, KZM75781.1, KZM75782.1, KZM75783.1, KZM75784.1, KZM70938.1, KZM70939.1, KZM70940.1, KZM70941.1, KZM70942.1, KZM70943.1, KZM70944.1, KZM70945.1, KZM70946.1, KZM70947.1, KZM70948.1
Mostly uncharacterized, incl. Antirepressor protein, C-terminal, and Transcription factor WhiB: KZM69804.1, KZM69773.1, KZM68407.1, KZM68408.1, KZM69313.1, KZM70938.1, KZM70939.1, KZM70940.1, KZM70941.1, KZM70942.1, KZM70943.1, KZM70944.1, KZM70945.1, KZM70946.1, KZM70947.1, KZM70948.1
Mostly uncharacterized, incl. Antirepressor protein, C-terminal, and Transcription factor WhiB: KZM70938.1, KZM70939.1, KZM70940.1, KZM70941.1, KZM70942.1, KZM70943.1, KZM70944.1, KZM70945.1, KZM70946.1, KZM70947.1, KZM70948.1
Mixed, incl. Antirepressor protein, C-terminal, and Transcription factor WhiB: KZM70939.1, KZM70940.1, KZM70941.1, KZM70942.1, KZM70943.1, KZM70944.1
Mixed, incl. Primosome complex, and Protein secretion: KZM75780.1, KZM75781.1, KZM75782.1, KZM75783.1, KZM75784.1
Mostly uncharacterized, incl. Phage terminase, small subunit, and HNH nucleases: AWN90_02815, KZM71668.1, AWN90_07685, KZM69649.1, KZM69650.1, KZM75729.1, KZM75730.1, KZM71228.1, KZM70934.1, KZM70935.1, KZM70936.1, KZM70937.1
Mixed, incl. Phage terminase, small subunit, and Helix-turn-helix domain: AWN90_02815, KZM71668.1, AWN90_07685, KZM69649.1, KZM69650.1
Mixed, incl. HNH nucleases: KZM71228.1, KZM70934.1, KZM70935.1, KZM70936.1, KZM70937.1
Mixed, incl. Ribonucleoside hydrolase-like, and Protein of unknown function DUF3558: KZM70895.1, KZM70896.1, KZM70897.1, KZM70898.1, KZM70899.1
4-aminobutyrate:2-oxoglutarate transaminase activity, and Aldehyde dehydrogenase, glutamic acid active site: GabT, KZM75829.1, KZM74841.1, KZM75166.1, KZM72883.1
Mixed, incl. ATP hydrolysis activity: KZM70259.1, KZM70260.1, KZM70261.1, KZM70262.1, KZM70263.1
Mixed, incl. mRNA catabolic process: KZM75577.1, KZM75578.1, KZM75579.1, KZM75580.1, KZM75581.1
Oxidoreductase activity, acting on the aldehyde or oxo group of donors, disulfide as acceptor, and Glycine, serine and threonine metabolism: glyA, kgd, KZM71493.1, KZM71680.1, KZM69944.1, KZM75953.1, KZM76129.1, KZM75997.1, PdhA, KZM74667.1, KZM74668.1, KZM74385.1, KZM73903.1, KZM72470.1, KZM72935.1, KZM72937.1, KZM72938.1, KZM72939.1, KZM72940.1, KZM72941.1, LipB, gcvP, gcvH, gcvT, lipB, lipA, KZM73875.1, KZM74175.1, AceE, LpdA, pdhA, KZM72138.1, KZM72297.1, LpdA-2
Oxidoreductase activity, acting on the aldehyde or oxo group of donors, disulfide as acceptor, and Pyridine nucleotide-disulphide oxidoreductase, class I: kgd, KZM71493.1, KZM71680.1, KZM75953.1, KZM76129.1, KZM75997.1, PdhA, KZM74667.1, KZM74668.1, KZM73903.1, KZM72470.1, LipB, gcvH, lipB, lipA, AceE, LpdA, pdhA, KZM72138.1, KZM72297.1, LpdA-2
Mostly uncharacterized, incl. Resolvase-like, N-terminal catalytic domain superfamily: KZM71090.1, KZM71091.1, KZM71092.1, KZM71093.1, KZM71094.1, KZM71095.1, KZM71096.1, KZM71097.1, KZM71098.1, KZM71099.1, KZM71100.1, KZM71101.1, KZM71102.1
